Organism: Leptospira weilii str. UI 13098. Proteins placed by automatic annotation (unreviewed entries).

Sub-pathway: IMP from hypoxanthine
Step 1 of 1: hypoxanthine phosphoribosyltransferase (EC 2.4.2.8). Genes: hpt (LEP1GSC108_1470, M6Q6L1)
  IMP + diphosphate = hypoxanthine + 5-phospho-alpha-D-ribose 1-diphosphate [RHEA:17973]
  GMP + diphosphate = guanine + 5-phospho-alpha-D-ribose 1-diphosphate [RHEA:25424]

Pathway: IMP biosynthesis via salvage pathway (purine metabolism) in Leptospira weilii str. UI 13098.
